A KEGG organism pathway
Organism: Pseudarthrobacter chlorophenolicus (Prokaryotes > Bacteria > Actinomycetota > Pseudarthrobacter)
Genes are placed on KEGG's reference pathway by orthology. The organism may not use every step.

## Genes
Achl_0013: Peptidylprolyl isomerase [K03767; EC 5.2.1.8]

This pathway is Viral life cycle - HIV-1 - Pseudarthrobacter chlorophenolicus.
KEGG pathway ach03250
Class: Genetic Information Processing > Information processing in viruses
